Glutathione metabolism in Metschnikowia pulcherrima

Class: Sulfur metabolism. Proteins placed by automatic annotation (unreviewed entries).

Member: glutathione gamma-glutamate hydrolase (EC 3.4.19.13); gamma-glutamyltransferase (EC 2.3.2.2). Genes: HF325_000848 (A0A8H7H052)
  an S-substituted glutathione + H2O = an S-substituted L-cysteinylglycine + L-glutamate [RHEA:59468]
  an N-terminal (5-L-glutamyl)-[peptide] + an alpha-amino acid = 5-L-glutamyl amino acid + an N-terminal L-alpha-aminoacyl-[peptide] [RHEA:23904]
  glutathione + H2O = L-cysteinylglycine + L-glutamate [RHEA:28807]
